# Lipoic acid metabolism - Salinibacterium sp. dk2585
KEGG pathway sald00785
Organism: Salinibacterium sp. dk2585 (Prokaryotes > Bacteria > Actinomycetota > Salinibacterium)
Projected from a reference pathway through KEGG orthologs, so not all of it need apply to this organism.
Class: Metabolism > Metabolism of cofactors and vitamins

Pyruvate oxidation, pyruvate => acetyl-CoA (module M00307, complete in this genome)
1) Pyruvate + Thiamin diphosphate => 2-(alpha-Hydroxyethyl)thiamine diphosphate. Pyruvate + Thiamin diphosphate <=> 2-(alpha-Hydroxyethyl)thiamine diphosphate + CO2 (R00014, EC 1.2.4.1). Catalysed by pyruvate dehydrogenase E1 component: aceE (FVA74_07035).
2) 2-(alpha-Hydroxyethyl)thiamine diphosphate + Enzyme N6-(lipoyl)lysine <=> [Dihydrolipoyllysine-residue acetyltransferase] S-acetyldihydrolipoyllysine + Thiamin diphosphate (R03270, EC 1.2.4.1). Catalysed by pyruvate dehydrogenase E1 component: aceE.
3) [Dihydrolipoyllysine-residue acetyltransferase] S-acetyldihydrolipoyllysine => Acetyl-CoA + Enzyme N6-(dihydrolipoyl)lysine. Acetyl-CoA + Enzyme N6-(dihydrolipoyl)lysine <=> CoA + [Dihydrolipoyllysine-residue acetyltransferase] S-acetyldihydrolipoyllysine (R02569, EC 2.3.1.12). Catalysed by pyruvate dehydrogenase E2 component (dihydrolipoyllysine-residue acetyltransferase): sucB (FVA74_06880).
* Alternative to steps 1-3: Pyruvate => Acetyl-CoA. Pyruvate + CoA + NAD+ <=> Acetyl-CoA + CO2 + NADH + H+ (R00209, EC 1.2.1.104). Catalysed by pyruvate dehydrogenase E1 component: aceE; dihydrolipoyl dehydrogenase: lpdA (FVA74_06875); pyruvate dehydrogenase E2 component (dihydrolipoyllysine-residue acetyltransferase): sucB.
4) Enzyme N6-(dihydrolipoyl)lysine <=> Enzyme N6-(lipoyl)lysine. Enzyme N6-(dihydrolipoyl)lysine + NAD+ <=> Enzyme N6-(lipoyl)lysine + NADH + H+ (R07618, EC 1.8.1.4). Catalysed by dihydrolipoyl dehydrogenase: lpdA.

Glycine cleavage system (module M00621, complete in this genome)
1) Glycine + Lipoylprotein <=> [Protein]-S8-aminomethyldihydrolipoyllysine + CO2 (R03425, EC 1.4.4.2). Catalysed by glycine cleavage system P protein (glycine dehydrogenase): gcvP (FVA74_10175).
2) [Protein]-S8-aminomethyldihydrolipoyllysine + Tetrahydrofolate <=> Dihydrolipoylprotein + 5,10-Methylenetetrahydrofolate + Ammonia (R04125, EC 2.1.2.10). Catalysed by glycine cleavage system T protein (aminomethyltransferase): gcvT (FVA74_10185).
3) Dihydrolipoylprotein <=> Lipoylprotein. Dihydrolipoylprotein + NAD+ <=> Lipoylprotein + NADH + H+ (R03815, EC 1.8.1.4). Catalysed by dihydrolipoyl dehydrogenase: lpdA.
4) From the substrate of step 2: Glycine + Tetrahydrofolate => Ammonia + 5,10-Methylenetetrahydrofolate. Glycine + Tetrahydrofolate + NAD+ <=> 5,10-Methylenetetrahydrofolate + Ammonia + CO2 + NADH + H+ (R01221, EC 1.4.1.27). Catalysed by glycine cleavage system P protein (glycine dehydrogenase): gcvP; dihydrolipoyl dehydrogenase: lpdA; glycine cleavage system T protein (aminomethyltransferase): gcvT; glycine cleavage system H protein: gcvH (FVA74_10180).

Further reactions
* Links Enzyme N6-(dihydrolipoyl)lysine + 2-Methylpropanoyl-CoA and [Dihydrolipoyllysine-residue (2-methylpropanoyl)transferase] S-(2-methylpropanoyl)dihydrolipoyllysine. 2-Methylpropanoyl-CoA + Enzyme N6-(dihydrolipoyl)lysine <=> CoA + [Dihydrolipoyllysine-residue (2-methylpropanoyl)transferase] S-(2-methylpropanoyl)dihydrolipoyllysine (R02662, EC 2.3.1.168). Catalysed by 2-oxoisovalerate dehydrogenase E2 component (dihydrolipoyl transacylase): FVA74_00185, FVA74_07785.
* Links Enzyme N6-(dihydrolipoyl)lysine + (S)-2-Methylbutanoyl-CoA and [Dihydrolipoyllysine-residue (2-methylpropanoyl)transferase] S-(2-methylbutanoyl)dihydrolipoyllysine. (S)-2-Methylbutanoyl-CoA + Enzyme N6-(dihydrolipoyl)lysine <=> CoA + [Dihydrolipoyllysine-residue (2-methylpropanoyl)transferase] S-(2-methylbutanoyl)dihydrolipoyllysine (R03174, EC 2.3.1.168). Catalysed by 2-oxoisovalerate dehydrogenase E2 component (dihydrolipoyl transacylase): FVA74_00185, FVA74_07785.
* Links Enzyme N6-(dihydrolipoyl)lysine + 3-Methylbutanoyl-CoA and [Dihydrolipoyllysine-residue (2-methylpropanoyl)transferase] S-(3-methylbutanoyl)dihydrolipoyllysine. 3-Methylbutanoyl-CoA + Enzyme N6-(dihydrolipoyl)lysine <=> CoA + [Dihydrolipoyllysine-residue (2-methylpropanoyl)transferase] S-(3-methylbutanoyl)dihydrolipoyllysine (R04097, EC 2.3.1.168). Catalysed by 2-oxoisovalerate dehydrogenase E2 component (dihydrolipoyl transacylase): FVA74_00185, FVA74_07785.
* 2-Oxoglutarate + Thiamin diphosphate => 3-Carboxy-1-hydroxypropyl-ThPP. 2-Oxoglutarate + Thiamin diphosphate <=> 3-Carboxy-1-hydroxypropyl-ThPP + CO2 (R00621, EC 1.2.4.2). Catalysed by multifunctional 2-oxoglutarate metabolism enzyme: FVA74_09635.
* 3-Carboxy-1-hydroxypropyl-ThPP + Enzyme N6-(lipoyl)lysine <=> [Dihydrolipoyllysine-residue succinyltransferase] S-succinyldihydrolipoyllysine + Thiamin diphosphate (R03316, EC 1.2.4.2). Catalysed by multifunctional 2-oxoglutarate metabolism enzyme: FVA74_09635.
* Links Thiamin diphosphate + 3-Methyl-2-oxobutanoic acid and 2-Methyl-1-hydroxypropyl-ThPP. 3-Methyl-2-oxobutanoic acid + Thiamin diphosphate <=> 2-Methyl-1-hydroxypropyl-ThPP + CO2 (R07599, EC 1.2.4.4). Catalysed by 2-oxoisovalerate dehydrogenase E1 component subunit alpha: FVA74_00175, pdhA (FVA74_07795); 2-oxoisovalerate dehydrogenase E1 component subunit beta: FVA74_07790, FVA74_00180.
* Links 2-Methyl-1-hydroxypropyl-ThPP + Enzyme N6-(lipoyl)lysine and Thiamin diphosphate + [Dihydrolipoyllysine-residue (2-methylpropanoyl)transferase] S-(2-methylpropanoyl)dihydrolipoyllysine. 2-Methyl-1-hydroxypropyl-ThPP + Enzyme N6-(lipoyl)lysine <=> [Dihydrolipoyllysine-residue (2-methylpropanoyl)transferase] S-(2-methylpropanoyl)dihydrolipoyllysine + Thiamin diphosphate (R07600, EC 1.2.4.4). Catalysed by 2-oxoisovalerate dehydrogenase E1 component subunit alpha: FVA74_00175, pdhA; 2-oxoisovalerate dehydrogenase E1 component subunit beta: FVA74_07790, FVA74_00180.
* Links Thiamin diphosphate + 4-Methyl-2-oxopentanoate and 3-Methyl-1-hydroxybutyl-ThPP. 4-Methyl-2-oxopentanoate + Thiamin diphosphate <=> 3-Methyl-1-hydroxybutyl-ThPP + CO2 (R07601, EC 1.2.4.4). Catalysed by 2-oxoisovalerate dehydrogenase E1 component subunit alpha: FVA74_00175, pdhA; 2-oxoisovalerate dehydrogenase E1 component subunit beta: FVA74_07790, FVA74_00180.
* Links 3-Methyl-1-hydroxybutyl-ThPP + Enzyme N6-(lipoyl)lysine and Thiamin diphosphate + [Dihydrolipoyllysine-residue (2-methylpropanoyl)transferase] S-(3-methylbutanoyl)dihydrolipoyllysine. 3-Methyl-1-hydroxybutyl-ThPP + Enzyme N6-(lipoyl)lysine <=> [Dihydrolipoyllysine-residue (2-methylpropanoyl)transferase] S-(3-methylbutanoyl)dihydrolipoyllysine + Thiamin diphosphate (R07602, EC 1.2.4.4). Catalysed by 2-oxoisovalerate dehydrogenase E1 component subunit alpha: FVA74_00175, pdhA; 2-oxoisovalerate dehydrogenase E1 component subunit beta: FVA74_07790, FVA74_00180.
* Links Thiamin diphosphate + (S)-3-Methyl-2-oxopentanoic acid and 2-Methyl-1-hydroxybutyl-ThPP. (S)-3-Methyl-2-oxopentanoic acid + Thiamin diphosphate <=> 2-Methyl-1-hydroxybutyl-ThPP + CO2 (R07603, EC 1.2.4.4). Catalysed by 2-oxoisovalerate dehydrogenase E1 component subunit alpha: FVA74_00175, pdhA; 2-oxoisovalerate dehydrogenase E1 component subunit beta: FVA74_07790, FVA74_00180.
* Links 2-Methyl-1-hydroxybutyl-ThPP + Enzyme N6-(lipoyl)lysine and Thiamin diphosphate + [Dihydrolipoyllysine-residue (2-methylpropanoyl)transferase] S-(2-methylbutanoyl)dihydrolipoyllysine. 2-Methyl-1-hydroxybutyl-ThPP + Enzyme N6-(lipoyl)lysine <=> [Dihydrolipoyllysine-residue (2-methylpropanoyl)transferase] S-(2-methylbutanoyl)dihydrolipoyllysine + Thiamin diphosphate (R07604, EC 1.2.4.4). Catalysed by 2-oxoisovalerate dehydrogenase E1 component subunit alpha: FVA74_00175, pdhA; 2-oxoisovalerate dehydrogenase E1 component subunit beta: FVA74_07790, FVA74_00180.
* [Dihydrolipoyllysine-residue succinyltransferase] S-succinyldihydrolipoyllysine => Succinyl-CoA + Enzyme N6-(dihydrolipoyl)lysine. Succinyl-CoA + Enzyme N6-(dihydrolipoyl)lysine <=> CoA + [Dihydrolipoyllysine-residue succinyltransferase] S-succinyldihydrolipoyllysine (R02570, EC 2.3.1.61). Catalysed by multifunctional 2-oxoglutarate metabolism enzyme: FVA74_09635.
* (R)-Lipoate => Lipoyl-AMP. ATP + (R)-Lipoate <=> Diphosphate + Lipoyl-AMP (R07770, EC 6.3.1.20). Catalysed by lipoate---protein ligase: FVA74_13160.
* Octanoic acid => [Lipoyl-carrier protein E2]-N6-octanoyl-L-lysine. ATP + Octanoic acid + Lipoyl-carrier protein E2 <=> [Lipoyl-carrier protein E2]-N6-octanoyl-L-lysine + AMP + Diphosphate (R12429, EC 6.3.1.20). Catalysed by lipoate---protein ligase: FVA74_13160.
* (R)-Lipoate => Lipoylprotein. ATP + (R)-Lipoate + Glycine cleavage system H <=> Lipoylprotein + AMP + Diphosphate (R12433, EC 6.3.1.20). Catalysed by lipoate---protein ligase: FVA74_13160.
* Dihydrolipoate => Dihydrolipoyl-AMP. ATP + Dihydrolipoate <=> Dihydrolipoyl-AMP + Diphosphate (R12434). Catalysed by lipoate---protein ligase: FVA74_13160.
* (R)-Lipoate => Enzyme N6-(lipoyl)lysine. ATP + (R)-Lipoate + Lipoyl-carrier protein E2 <=> Enzyme N6-(lipoyl)lysine + AMP + Diphosphate (R12449, EC 6.3.1.20). Catalysed by lipoate---protein ligase: FVA74_13160.

Modules complete in this genome
* Glycine cleavage system (M00621)
* Pyruvate oxidation, pyruvate => acetyl-CoA (M00307)
